Fatty acid beta-oxidation in Cryobacterium zongtaii

Class: Lipid metabolism. Proteins placed by automatic annotation (unreviewed entries).

Member: 3-hydroxyacyl-CoA dehydrogenase (EC 1.1.1.35). Genes: C3B61_06155 (A0A2S3ZJI6)
  a (3S)-3-hydroxyacyl-CoA + NAD(+) = a 3-oxoacyl-CoA + NADH + H(+) [RHEA:22432]
